Isopentenyl diphosphate biosynthesis via DXP pathway in Vreelandella sulfidaeris

Class: Isoprenoid biosynthesis. Proteins placed by automatic annotation (unreviewed entries).

Sub-pathway: isopentenyl diphosphate from 1-deoxy-D-xylulose 5-phosphate
Step 1 of 6: 1-deoxy-D-xylulose-5-phosphate reductoisomerase (EC 1.1.1.267). Genes: dxr (DQ400_03920, A0A365TSA4)
  2-C-methyl-D-erythritol 4-phosphate + NADP(+) = 1-deoxy-D-xylulose 5-phosphate + NADPH + H(+) [RHEA:13717]
Step 2 of 6: 2-C-methyl-D-erythritol 4-phosphate cytidylyltransferase (EC 2.7.7.60). Genes: ispD (DQ400_07515, A0A365TRA2)
  2-C-methyl-D-erythritol 4-phosphate + CTP + H(+) = 4-CDP-2-C-methyl-D-erythritol + diphosphate [RHEA:13429]
Step 3 of 6: 4-(cytidine 5'-diphospho)-2-C-methyl-D-erythritol kinase (EC 2.7.1.148). Genes: ispE (DQ400_11805, A0A365TM01)
  4-CDP-2-C-methyl-D-erythritol + ATP = 4-CDP-2-C-methyl-D-erythritol 2-phosphate + ADP + H(+) [RHEA:18437]
Step 4 of 6: 2-C-methyl-D-erythritol 2,4-cyclodiphosphate synthase (EC 4.6.1.12). Genes: ispF (DQ400_07520, A0A365TQG6)
  4-CDP-2-C-methyl-D-erythritol 2-phosphate = 2-C-methyl-D-erythritol 2,4-cyclic diphosphate + CMP [RHEA:23864]
Step 5 of 6: (E)-4-hydroxy-3-methylbut-2-enyl-diphosphate synthase (flavodoxin) (EC 1.17.7.3). Genes: ispG (DQ400_04465, A0A365TU82)
  (2E)-4-hydroxy-3-methylbut-2-enyl diphosphate + oxidized [flavodoxin] + H2O + 2 H(+) = 2-C-methyl-D-erythritol 2,4-cyclic diphosphate + reduced [flavodoxin] [RHEA:43604]
Step 6 of 6: 4-hydroxy-3-methylbut-2-enyl diphosphate reductase (EC 1.17.7.4). Genes: ispH (DQ400_09035, A0A365TPP0)
  isopentenyl diphosphate + 2 oxidized [2Fe-2S]-[ferredoxin] + H2O = (2E)-4-hydroxy-3-methylbut-2-enyl diphosphate + 2 reduced [2Fe-2S]-[ferredoxin] + 2 H(+) [RHEA:24488]
  dimethylallyl diphosphate + 2 oxidized [2Fe-2S]-[ferredoxin] + H2O = (2E)-4-hydroxy-3-methylbut-2-enyl diphosphate + 2 reduced [2Fe-2S]-[ferredoxin] + 2 H(+) [RHEA:24825]
